# Protein biosynthesis > translation elongation > eEF2 mRNA-translocation factor activity > mRNA-translocation factor (eEF2)

Organism: Eragrostis curvula
Source: MapMan bin assignment (PLAZA 5.0)

Genes assigned to this bin (4):
EJB05_08187, EJB05_17030, EJB05_21513, EJB05_57698

Identifier: 17.5.2.1
Parent bin: Protein biosynthesis > translation elongation > eEF2 mRNA-translocation factor activity
